# Lipopolysaccharide biosynthesis - Saccharobesus litoralis
KEGG pathway cate00540
Organism: Saccharobesus litoralis (Prokaryotes > Bacteria > other Gammaproteobacteria > Saccharobesus)
Projected from a reference pathway through KEGG orthologs, so not all of it need apply to this organism.
Class: Metabolism > Glycan biosynthesis and metabolism

KDO2-lipid A biosynthesis, Raetz pathway, LpxL-LpxM type (module M00060, partly present):
1) UDP-N-acetyl-alpha-D-glucosamine => UDP-3-O-(3-hydroxytetradecanoyl)-N-acetylglucosamine. (3R)-3-Hydroxytetradecanoyl-[acyl-carrier protein] + UDP-N-acetyl-alpha-D-glucosamine <=> Acyl-carrier protein + UDP-3-O-(3-hydroxytetradecanoyl)-N-acetylglucosamine (R04567, EC 2.3.1.129). Catalysed by UDP-N-acetylglucosamine acyltransferase: C2869_17710.
2) UDP-3-O-(3-hydroxytetradecanoyl)-N-acetylglucosamine => UDP-3-O-(3-hydroxytetradecanoyl)-D-glucosamine. UDP-3-O-(3-hydroxytetradecanoyl)-N-acetylglucosamine + H2O <=> UDP-3-O-(3-hydroxytetradecanoyl)-D-glucosamine + Acetate (R04587, EC 3.5.1.108). Catalysed by UDP-3-O-[3-hydroxymyristoyl] N-acetylglucosamine deacetylase: lpxC (C2869_21075).
3) UDP-3-O-(3-hydroxytetradecanoyl)-D-glucosamine => UDP-2,3-bis(3-hydroxytetradecanoyl)glucosamine. UDP-3-O-(3-hydroxytetradecanoyl)-D-glucosamine + (3R)-3-Hydroxytetradecanoyl-[acyl-carrier protein] <=> UDP-2,3-bis(3-hydroxytetradecanoyl)glucosamine + Acyl-carrier protein (R04550, EC 2.3.1.191). Catalysed by UDP-3-O-[3-hydroxymyristoyl] glucosamine N-acyltransferase: lpxD (C2869_17720).
4) UDP-2,3-bis(3-hydroxytetradecanoyl)glucosamine => Lipid X. UDP-2,3-bis(3-hydroxytetradecanoyl)glucosamine + H2O <=> UMP + Lipid X (R04549, EC 3.6.1.54). Catalysed by UDP-2,3-diacylglucosamine hydrolase: C2869_15560.
5) UDP-2,3-bis(3-hydroxytetradecanoyl)glucosamine + Lipid X => Lipid A disaccharide. UDP-2,3-bis(3-hydroxytetradecanoyl)glucosamine + Lipid X <=> UDP + Lipid A disaccharide (R04606, EC 2.4.1.182). Catalysed by lipid-A-disaccharide synthase: C2869_17705.
6) Lipid A disaccharide => 2,3,2'3'-Tetrakis(3-hydroxytetradecanoyl)-D-glucosaminyl-1,6-beta-D-glucosamine 1,4'-bisphosphate. ATP + Lipid A disaccharide <=> ADP + 2,3,2'3'-Tetrakis(3-hydroxytetradecanoyl)-D-glucosaminyl-1,6-beta-D-glucosamine 1,4'-bisphosphate (R04657, EC 2.7.1.130). Catalysed by tetraacyldisaccharide 4'-kinase: C2869_13815.
7) 2,3,2'3'-Tetrakis(3-hydroxytetradecanoyl)-D-glucosaminyl-1,6-beta-D-glucosamine 1,4'-bisphosphate => 3-Deoxy-D-manno-octulosonyl-lipid IV(A). 2,3,2'3'-Tetrakis(3-hydroxytetradecanoyl)-D-glucosaminyl-1,6-beta-D-glucosamine 1,4'-bisphosphate + CMP-3-deoxy-D-manno-octulosonate <=> 3-Deoxy-D-manno-octulosonyl-lipid IV(A) + CMP (R04658, EC 2.4.99.12). Catalysed by 3-deoxy-D-manno-octulosonic-acid transferase: C2869_10330, C2869_18380.
8) 3-Deoxy-D-manno-octulosonyl-lipid IV(A) => KDO2-lipid IVA. 3-Deoxy-D-manno-octulosonyl-lipid IV(A) + CMP-3-deoxy-D-manno-octulosonate <=> KDO2-lipid IVA + CMP (R05074, EC 2.4.99.13). Catalysed by 3-deoxy-D-manno-octulosonic-acid transferase: C2869_10330, C2869_18380.
9) KDO2-lipid IVA => Lauroyl-KDO2-lipid IV(A). Dodecanoyl-[acyl-carrier protein] + KDO2-lipid IVA <=> Lauroyl-KDO2-lipid IV(A) + Acyl-carrier protein (R05146, EC 2.3.1.241). Catalysed by Kdo2-lipid IVA lauroyltransferase/acyltransferase: C2869_14840.
10) Lauroyl-KDO2-lipid IV(A) => KDO2-lipid A. Reaction R05075. No gene is listed for this step.

Further reactions:
3-Deoxy-D-manno-octulosonyl-lipid IV(A) => 4-O-Phospho-alpha-Kdo-(2->6)-lipid IVA. 3-Deoxy-D-manno-octulosonyl-lipid IV(A) + ATP <=> 4-O-Phospho-alpha-Kdo-(2->6)-lipid IVA + ADP (R09767, EC 2.7.1.166). Catalysed by 3-deoxy-D-manno-octulosonic acid kinase: C2869_10335.
KDO2-lipid A => (S)-2-Hydroxymyristate-modified lipid A. KDO2-lipid A + 2-Oxoglutarate + Oxygen <=> (S)-2-Hydroxymyristate-modified lipid A + Succinate + CO2 (R12210, EC 1.14.11.-). Catalysed by beta-hydroxylase: C2869_14820.
D-Arabinose 5-phosphate => 3-Deoxy-D-manno-octulosonate 8-phosphate. 3-Deoxy-D-manno-octulosonate 8-phosphate + Orthophosphate <=> Phosphoenolpyruvate + D-Arabinose 5-phosphate + H2O (R03254, EC 2.5.1.55). Catalysed by 2-dehydro-3-deoxyphosphooctonate aldolase (KDO 8-P synthase): C2869_15885.
3-Deoxy-D-manno-octulosonate 8-phosphate => 3-Deoxy-D-manno-octulosonate. 3-Deoxy-D-manno-octulosonate 8-phosphate + H2O <=> 3-Deoxy-D-manno-octulosonate + Orthophosphate (R03350, EC 3.1.3.45). Catalysed by 3-deoxy-D-manno-octulosonate 8-phosphate phosphatase (KDO 8-P phosphatase): kdsC (C2869_20605).
3-Deoxy-D-manno-octulosonate => CMP-3-deoxy-D-manno-octulosonate. CTP + 3-Deoxy-D-manno-octulosonate <=> Diphosphate + CMP-3-deoxy-D-manno-octulosonate (R03351, EC 2.7.7.38). Catalysed by 3-deoxy-manno-octulosonate cytidylyltransferase (CMP-KDO synthetase): C2869_13825.
Sedoheptulose 7-phosphate <=> D-glycero-beta-D-manno-Heptose 7-phosphate (R05645, EC 5.3.1.28). Catalysed by D-sedoheptulose 7-phosphate isomerase: C2869_11665.
D-glycero-beta-D-manno-Heptose 7-phosphate => D-glycero-beta-D-manno-Heptose 1,7-bisphosphate. ATP + D-glycero-beta-D-manno-Heptose 7-phosphate <=> ADP + D-glycero-beta-D-manno-Heptose 1,7-bisphosphate (R05646, EC 2.7.1.167). Catalysed by D-beta-D-heptose 7-phosphate kinase / D-beta-D-heptose 1-phosphate adenosyltransferase: C2869_11670.
D-glycero-beta-D-manno-Heptose 1,7-bisphosphate => D-glycero-beta-D-manno-Heptose 1-phosphate. D-glycero-beta-D-manno-Heptose 1,7-bisphosphate + H2O <=> D-glycero-beta-D-manno-Heptose 1-phosphate + Orthophosphate (R05647, EC 3.1.3.82). Catalysed by D-glycero-D-manno-heptose 1,7-bisphosphate phosphatase: C2869_11675.
D-glycero-beta-D-manno-Heptose 1-phosphate => ADP-D-glycero-beta-D-manno-heptose. ATP + D-glycero-beta-D-manno-Heptose 1-phosphate <=> Diphosphate + ADP-D-glycero-beta-D-manno-heptose (R05644, EC 2.7.7.70). Catalysed by D-beta-D-heptose 7-phosphate kinase / D-beta-D-heptose 1-phosphate adenosyltransferase: C2869_11670.
Sedoheptulose 7-phosphate <=> D-glycero-alpha-D-manno-Heptose 7-phosphate (R09769, EC 5.3.1.28). Catalysed by D-sedoheptulose 7-phosphate isomerase: C2869_11665.
D-glycero-alpha-D-manno-Heptose 1,7-bisphosphate => D-glycero-alpha-D-manno-Heptose 1-phosphate. D-glycero-alpha-D-manno-Heptose 1,7-bisphosphate + H2O <=> D-glycero-alpha-D-manno-Heptose 1-phosphate + Orthophosphate (R09771, EC 3.1.3.83). Catalysed by D-glycero-D-manno-heptose 1,7-bisphosphate phosphatase: C2869_11675.
Octadecanoyl-[acyl-carrier protein] + H. pylori KDO2-lipid IVA <=> Stearoyl-KDO2-lipid IVA + Acyl-carrier protein (R12193, EC 2.3.1.-). Catalysed by Kdo2-lipid IVA lauroyltransferase/acyltransferase: C2869_14840.
D-Arabinose 5-phosphate <=> D-Ribulose 5-phosphate (R01530, EC 5.3.1.13). Catalysed by arabinose-5-phosphate isomerase: C2869_20600.
3-Deoxy-D-manno-octulosonyl-lipid IV(A) + CMP-3-deoxy-D-manno-octulosonate <=> Di[3-deoxy-D-manno-octulosonyl]-lipid IV(A) + CMP (R06285, EC 2.4.99.13). Catalysed by 3-deoxy-D-manno-octulosonic-acid transferase: C2869_10330, C2869_18380.

Other genes on the map:
C2869_18375: lipopolysaccharide heptosyltransferase [K02841; EC 2.4.99.23]
